AGORA2 Alcaligenes faecalis ZD02: Pyrimidine catabolism
Organism: Alcaligenes faecalis ZD02
9 reactions and 5 genes.

- 3-Ureidoisobutyrate + H2O + 2 H+ -> D-3-Amino-isobutanoate + CO2 + Ammonium in the cytosol. Beta-Ureidopropionase (D-3-Amino-Isobutanoate Forming), encoded by Alcaligenes_faecalis_ZD02__.RAST.CDS.3713.
- dUTP + H2O -> dUMP + H+ + Diphosphate in the cytosol. DUTP Diphosphatase (EC 3.6.1.-, 3.6.1.23, 3.6.1.9), encoded by Alcaligenes_faecalis_ZD02__.RAST.CDS.3398.
- dUMP + H2O -> Deoxyuridine + phosphate in the cytosol. 5-Nucleotidase (dUMP) (EC 3.1.3.5, 3.1.3.89), encoded by Alcaligenes_faecalis_ZD02__.RAST.CDS.2105 or Alcaligenes_faecalis_ZD02__.RAST.CDS.173.
- dCMP + H2O -> Deoxycytidine + phosphate in the cytosol. 5-Nucleotidase (dCMP) (EC 3.1.3.5, 3.1.3.89), encoded by Alcaligenes_faecalis_ZD02__.RAST.CDS.2105.
- CMP + H2O -> Cytidine + phosphate in the cytosol. 5-Nucleotidase (CMP) (EC 3.1.3.5, 3.1.3.91), encoded by Alcaligenes_faecalis_ZD02__.RAST.CDS.2105.
- dTMP + H2O -> phosphate + Thymidine in the cytosol. 5-Nucleotidase (dTMP) (EC 3.1.3.35, 3.1.3.5, 3.1.3.89), encoded by Alcaligenes_faecalis_ZD02__.RAST.CDS.2105.
- H2O + P1,P4-Bis(5-uridyl) tetraphosphate; UppppU <-> 2 H+ + UMP + UTP in the cytosol. P1,P4-Bis(5-nucleosyl)-tetraphosphate nucleotidohydrolase (EC 3.6.1.17), encoded by Alcaligenes_faecalis_ZD02__.RAST.CDS.2448.
- H2O + UMP -> phosphate + Uridine in the cytosol. 5-Nucleotidase (UMP) (EC 3.1.3.5), encoded by Alcaligenes_faecalis_ZD02__.RAST.CDS.2105.
- N-carbamoyl-beta-alaninate + H2O + 2 H+ -> beta-alanine + CO2 + Ammonium in the cytosol. B-Ureidopropionase (EC 3.5.1.6), encoded by Alcaligenes_faecalis_ZD02__.RAST.CDS.3713.